Pathway: Biosynthesis of various plant secondary metabolites - Arthrobacter agilis
KEGG pathway aagi00999
Organism: Arthrobacter agilis (Prokaryotes > Bacteria > Actinomycetota > Arthrobacter)
The steps and any description are KEGG's general ones. This genome's genes are matched to them by orthology.
Only part of this genome's gene assignments is listed here.
Class: Metabolism > Biosynthesis of other secondary metabolites

[Reactions]
* L-Methionine => S-Adenosyl-L-methionine. Orthophosphate + Diphosphate + S-Adenosyl-L-methionine <=> ATP + L-Methionine + H2O (R00177, EC 2.5.1.6). Catalysed by S-adenosylmethionine synthetase: metK (NCTC2676_1_01454).
* cis-beta-D-Glucosyl-2-hydroxycinnamate => cis-2-Hydroxycinnamate. cis-beta-D-Glucosyl-2-hydroxycinnamate + H2O <=> cis-2-Hydroxycinnamate + D-Glucose (R04998, EC 3.2.1.21). Catalysed by beta-glucosidase: bglB_1 (NCTC2676_1_00222); beta-glucosidase: NCTC2676_1_00269, bglB_2 (NCTC2676_1_02524).
